Organism: Cellulomonas terrae. Proteins placed by automatic annotation (unreviewed entries).

Member: UDP-glucose--hexose-1-phosphate uridylyltransferase (EC 2.7.7.12). Genes: galT1 (CTE05_00510, A0A511JEU2)
  alpha-D-galactose 1-phosphate + UDP-alpha-D-glucose = alpha-D-glucose 1-phosphate + UDP-alpha-D-galactose [RHEA:13989]
Member: UDP-glucose 4-epimerase (EC 5.1.3.2). Genes: CTE05_38060 (A0A511JQQ2)
  UDP-alpha-D-glucose = UDP-alpha-D-galactose [RHEA:22168]

Pathway: galactose metabolism (carbohydrate metabolism) in Cellulomonas terrae.
